# Chlorocyclohexane and chlorobenzene degradation - Gloeobacter violaceus
KEGG pathway gvi00361
Organism: Gloeobacter violaceus (Prokaryotes > Bacteria > Cyanobacteriota > Gloeobacter)
Derived from the reference map by orthology, which does not show that the pathway is active here.
Class: Metabolism > Xenobiotics biodegradation and metabolism

[Reactions]
  2,5-Dichloro-carboxymethylenebut-2-en-4-olide => 2,5-Dichloro-4-oxohex-2-enedioate. 2,5-Dichloro-carboxymethylenebut-2-en-4-olide + H2O <=> 2,5-Dichloro-4-oxohex-2-enedioate (R06835, EC 3.1.1.45). Catalysed by carboxymethylenebutenolidase: gll3740, ORF_ID:glr3401 (glr3401).
  cis-2-Chloro-4-carboxymethylenebut-2-en-1,4-olide => 2-Chloromaleylacetate. cis-2-Chloro-4-carboxymethylenebut-2-en-1,4-olide + H2O <=> 2-Chloromaleylacetate (R05511, EC 3.1.1.45). Catalysed by carboxymethylenebutenolidase: gll3740, ORF_ID:glr3401.
  trans-4-Carboxymethylenebut-2-en-4-olide => 2-Maleylacetate. trans-4-Carboxymethylenebut-2-en-4-olide + H2O <=> 2-Maleylacetate (R06838, EC 3.1.1.45). Catalysed by carboxymethylenebutenolidase: gll3740, ORF_ID:glr3401.
  cis-4-Carboxymethylenebut-2-en-4-olide => 2-Maleylacetate. cis-4-Carboxymethylenebut-2-en-4-olide + H2O <=> 2-Maleylacetate (R03893, EC 3.1.1.45). Catalysed by carboxymethylenebutenolidase: gll3740, ORF_ID:glr3401.
  Protoanemonin => cis-Acetylacrylate. Protoanemonin + H2O <=> cis-Acetylacrylate (R05510, EC 3.1.1.45). Catalysed by carboxymethylenebutenolidase: gll3740, ORF_ID:glr3401.
  2,3,5-Trichlorodienelactone => 2,3,5-Trichloromaleylacetate. 2,3,5-Trichlorodienelactone + H2O <=> 2,3,5-Trichloromaleylacetate (R09136, EC 3.1.1.45). Catalysed by carboxymethylenebutenolidase: gll3740, ORF_ID:glr3401.
